A KEGG organism pathway
Organism: Botrytis cinerea (gray mold) (Eukaryotes > Fungi > Ascomycetes > Leotiomycetes)
Projected from a reference pathway through KEGG orthologs, so not all of it need apply to this organism.

Reaction sequence 1
1. Propanoyl-CoA <=> Propenoyl-CoA. Propanoyl-CoA + Oxygen <=> Propenoyl-CoA + Hydrogen peroxide (R12356, EC 1.3.3.6). Catalysed by acyl-CoA oxidase: BCIN_14g02030.
2. Propenoyl-CoA <=> 3-Hydroxypropionyl-CoA. 3-Hydroxypropionyl-CoA <=> Propenoyl-CoA + H2O (R03045, EC 4.2.1.17, 4.2.1.-). Catalysed by enoyl-CoA hydratase: BCIN_03g05840; multifunctional beta-oxidation protein: BCIN_07g04130.
3. 3-Hydroxypropionyl-CoA <=> 3-Hydroxypropanoate. 3-Hydroxypropanoate + CoA <=> 3-Hydroxypropionyl-CoA + H2O (R03158, EC 3.1.2.4). Catalysed by 3-hydroxyisobutyryl-CoA hydrolase: Bcehd3 (BCIN_08g03170).
4. 3-Hydroxypropanoate <=> 3-Oxopropanoate. 3-Hydroxypropanoate + NAD+ <=> 3-Oxopropanoate + NADH + H+ (R01608, EC 1.1.1.59). Catalysed by 3-hydroxyisobutyrate/3-hydroxypropionate dehydrogenase: BCIN_12g03570.
5. 3-Oxopropanoate => Acetyl-CoA. 3-Oxopropanoate + CoA + NAD+ <=> Acetyl-CoA + CO2 + NADH + H+ (R00705, EC 1.2.1.18, 1.2.1.27). Catalysed by malonate-semialdehyde dehydrogenase (acetylating) / methylmalonate-semialdehyde dehydrogenase: BCIN_01g03020. Alternatively: 3-Oxopropanoate + CoA + NADP+ <=> Acetyl-CoA + CO2 + NADPH + H+ (R00706, EC 1.2.1.18). Catalysed by malonate-semialdehyde dehydrogenase (acetylating) / methylmalonate-semialdehyde dehydrogenase: BCIN_01g03020.

Further reactions
- beta-Alanine <=> 3-Oxopropanoate. beta-Alanine + 2-Oxoglutarate <=> 3-Oxopropanoate + L-Glutamate (R00908, EC 2.6.1.19). Catalysed by 4-aminobutyrate aminotransferase / (S)-3-amino-2-methylpropionate transaminase: Bcuga1 (BCIN_10g05230).
- beta-Alanine => Pantothenate. ATP + (R)-Pantoate + beta-Alanine <=> AMP + Diphosphate + Pantothenate (R02473, EC 6.3.2.1). Catalysed by pantoate--beta-alanine ligase: Bcpan6 (BCIN_12g03030).
- L-Aspartate => beta-Alanine. L-Aspartate <=> beta-Alanine + CO2 (R00489, EC 4.1.1.15). Catalysed by glutamate decarboxylase: Bcgad1 (BCIN_09g05020), BCIN_02g09190, BCIN_03g01040.
- Spermine => Spermidine + 3-Aminopropanal. Spermine + Oxygen + H2O <=> Spermidine + 3-Aminopropanal + Hydrogen peroxide (R09076, EC 1.5.3.17). Catalysed by polyamine oxidase: BCIN_10g01880.
- 3-Aminopropanal => beta-Alanine. 3-Aminopropanal + NAD+ + H2O <=> beta-Alanine + NADH + H+ (R00904, EC 1.2.1.3). Catalysed by aldehyde dehydrogenase (NAD+): BCIN_13g05810, BCIN_03g01130.
- 4-Aminobutyraldehyde => 4-Aminobutanoate. 4-Aminobutyraldehyde + NAD+ + H2O <=> 4-Aminobutanoate + NADH + H+ (R02549, EC 1.2.1.3). Catalysed by aldehyde dehydrogenase (NAD+): BCIN_13g05810, BCIN_03g01130.
- 1,3-Diaminopropane => 3-Aminopropanal. 1,3-Diaminopropane + Oxygen + H2O <=> 3-Aminopropanal + Ammonia + Hydrogen peroxide (R03139, EC 1.4.3.21). Catalysed by primary-amine oxidase: BCIN_02g05100, BCIN_05g07030, BCIN_01g08900.
- Spermidine => 3-Aminopropanal. Spermidine + Oxygen + H2O <=> Putrescine + 3-Aminopropanal + Hydrogen peroxide (R09077, EC 1.5.3.17). Catalysed by polyamine oxidase: BCIN_10g01880.

Compounds on the reference map, across all species
Acetyl-CoA; L-Aspartate; Malonyl-CoA; beta-Alanine; Propanoyl-CoA; Uracil; L-Histidine; 3-Oxopropanoate; Spermidine; 4-Aminobutanoate; Malonate; Carnosine; 5,6-Dihydrouracil; 4-Aminobutyraldehyde; Spermine; Propynoate; Pantothenate; Propenoyl-CoA; 1,3-Diaminopropane; 3-Hydroxypropanoate; N-Acetyl-beta-alanine; beta-Alanyl-N(pi)-methyl-L-histidine; beta-Alanyl-CoA; 3-Ureidopropionate; D-4'-Phosphopantothenate; Quinolinate; beta-Alanyl-L-arginine; beta-Alanyl-L-lysine; 3-Aminopropanal; 3-Hydroxypropionyl-CoA; beta-Nitropropanoate; 3-Aminopropiononitrile

The pathway described above: beta-Alanine metabolism - Botrytis cinerea (gray mold)
KEGG pathway bfu00410
Class: Metabolism > Metabolism of other amino acids

Modules complete in this genome
- Malonate semialdehyde pathway, propanoyl-CoA => acetyl-CoA (M00013)

Related pathways
- Fatty acid biosynthesis; Pyrimidine metabolism; Alanine, aspartate and glutamate metabolism; Arginine and proline metabolism; Cyanoamino acid metabolism; Propanoate metabolism; Pantothenate and CoA biosynthesis
